A KEGG organism pathway
Organism: Numenius arquata (Eurasian curlew) (Eukaryotes > Animals > Birds > other Neoaves)
The steps and any description are KEGG's general ones. This genome's genes are matched to them by orthology.
Only part of this genome's gene assignments is listed here.

Interactions and regulation (reference wiring, genes placed by orthology)
- Key: -> activation, -| inhibition, => induced expression, =| repressed expression, --- binding, -+- dissociation, ..> indirect effect, -/- lost interaction, ... state change.
- LSP1 -> HRAS group (HRAS, KRAS, NRAS, MRAS, RRAS2) (phosphorylation, indirect effect)
- HRAS group -> RAF1
- SYK -> PLCG2
- SYK --- PTPN11/141473891 [PTPN11]
- SYK -> MAP3K14 (phosphorylation, indirect effect)
- PLCG2 -> D-myo-Inositol 1,4,5-trisphosphate; Diacylglycerol
- D-myo-Inositol 1,4,5-trisphosphate -> ITPR1/ITPR2
- MAP3K14 -> CHUK (phosphorylation)
- CHUK -> NFKB2 (phosphorylation)
- Calcium cation -> 141479094 [CALM]
- 141479094 [CALM] -> PPP3CA group (PPP3CA, PPP3CB, PPP3CC, PPP3R1)
- PPP3CA group -> NFATC1/NFATC2/NFATC3 (dephosphorylation)
- NFATC1/NFATC2/NFATC3 => IL10; EGR2; PTGS2
- D-Mannose -> 141476476 [CLEC4L_M]
- 141476476 [CLEC4L_M] --- LSP1
- LSP1 --- ARHGEF12
- LSP1 -> SRC (indirect effect)
- ARHGEF12 -> HRAS group; RHOA
- RAF1 --- KSR1; PLK3
- SRC -> RAF1 (phosphorylation)
- SYK -> CARD9
- CARD9 --- BCL10
- PRKCD -> MAPK1
- PRKCD -> CARD9 (phosphorylation)
- MAPK1 -> Hydrogen peroxide/Hydroxyl radical (indirect effect)
- the complex of CARD9 + BCL10 -> CHUK/IKBKB; MAPK11/MAPK12/141475179 [P38]; MAPK8/MAPK10/MAPK9; MAPK1
- MAPK1 -> JUN (phosphorylation)
- MAPK8/MAPK10/MAPK9 -> JUN (phosphorylation)
- MAPK11/MAPK12/141475179 [P38] -> JUN (phosphorylation)
- CHUK/IKBKB phosphorylates NFKBIA
- NFKBIA -+- NFKB1
- the complex of CARD9 + BCL10 -> CHUK/IKBKB; MAPK11/MAPK12/141475179 [P38]; MAPK8/MAPK10/MAPK9; MAPK1
- CHUK/IKBKB phosphorylates NFKBIA
- NFKBIA -+- NFKB1
- JUN => IL12B/141464589 [IL12B]
- NFKB1 => 141475718 [IL1B]; IL12B/141464589 [IL12B]; IL10
- L-Fucose -> 141476476 [CLEC4L_M]
- LSP1 --- CYLD/141463222 [CYLD]
- MAPKAPK2 -> LSP1 (phosphorylation)
- NFKB1 => IL10; IL12B/141464589 [IL12B]
- NFKB1 => 141475718 [IL1B]
- Mycobacterial trehalose dimycolate -> 141469880 [CLEC4E]
- D-Mannose -> 141469880 [CLEC4E]
- the complex of CARD9 + BCL10 -> CHUK/IKBKB
- the complex of CARD9 + BCL10 -> PIK3CB group (PIK3CB, PIK3CA, PIK3CD, PIK3R3, PIK3R2, PIK3R1) (indirect effect)
- PIK3CB group -> AKT1/AKT3 (indirect effect)
- AKT1/AKT3 -> MDM2 (phosphorylation)
- CHUK/IKBKB phosphorylates NFKBIA
- NFKBIA -+- NFKB1
- MDM2 --- IRF1
- NFKB1 => IL10
- NFKB1 =| IL12B/141464589 [IL12B]
- the complex of MDM2 + IRF1 =| IL12B/141464589 [IL12B]
- the complex of CARD9 + BCL10 -> CHUK/IKBKB
- NFKB1 => IL12B/141464589 [IL12B]; 141475718 [IL1B]

Genes
- PIK3CB (141468285): phosphatidylinositol-4,5-bisphosphate 3-kinase catalytic subunit alpha/beta/delta [K00922; EC 2.7.1.153]
- PIK3CA (141468366): phosphatidylinositol-4,5-bisphosphate 3-kinase catalytic subunit alpha/beta/delta [K00922; EC 2.7.1.153]
- PIK3CD (141473907): phosphatidylinositol-4,5-bisphosphate 3-kinase catalytic subunit alpha/beta/delta [K00922; EC 2.7.1.153]
- 141479094: calmodulin, striated muscle [K02183]
- NFKB1 (141464278): nuclear factor NF-kappa-B p105 subunit [K02580]
- PIK3R3 (141467954): phosphoinositide-3-kinase regulatory subunit alpha/beta/delta [K02649]
- PIK3R2 (141475320): phosphoinositide-3-kinase regulatory subunit alpha/beta/delta [K02649]
- PIK3R1 (141477471): phosphoinositide-3-kinase regulatory subunit alpha/beta/delta [K02649]
- HRAS (141466173): GTPase HRas [K02833]
- PPP3CA (141465060): serine/threonine-protein phosphatase 2B catalytic subunit [K04348; EC 3.1.3.16]
- PPP3CB (141469693): serine/threonine-protein phosphatase 2B catalytic subunit [K04348; EC 3.1.3.16]
- PPP3CC (141475669): serine/threonine-protein phosphatase 2B catalytic subunit [K04348; EC 3.1.3.16]
- RAF1 (141467178): RAF proto-oncogene serine/threonine-protein kinase [K04366; EC 2.7.11.1]
- MAPK1 (141472693): mitogen-activated protein kinase 1/3 [K04371; EC 2.7.11.24]
- MAPK8 (141469399): mitogen-activated protein kinase 8/9/10 (c-Jun N-terminal kinase) [K04440; EC 2.7.11.24]
- MAPK10 (141469635): mitogen-activated protein kinase 8/9/10 (c-Jun N-terminal kinase) [K04440; EC 2.7.11.24]
- MAPK9 (141470093): mitogen-activated protein kinase 8/9/10 (c-Jun N-terminal kinase) [K04440; EC 2.7.11.24]
- 141475179: p38 MAP kinase [K04441; EC 2.7.11.24]
- MAPK11 (141475903): p38 MAP kinase [K04441; EC 2.7.11.24]
- MAPK12 (141475914): p38 MAP kinase [K04441; EC 2.7.11.24]
- MAPKAPK2 (141475026): mitogen-activated protein kinase-activated protein kinase 2 [K04443; EC 2.7.11.1]
- NFATC1 (141464149): nuclear factor of activated T-cells, cytoplasmic 1 [K04446]
- JUN (141467076): transcription factor AP-1 [K04448]
- AKT1 (141466221): RAC serine/threonine-protein kinase [K04456; EC 2.7.11.1]
- AKT3 (141479015): RAC serine/threonine-protein kinase [K04456; EC 2.7.11.1]
- MAP3K14 (141474766): mitogen-activated protein kinase kinase kinase 14 [K04466; EC 2.7.11.25]
- CHUK (141469643): inhibitor of nuclear factor kappa-B kinase subunit alpha [K04467; EC 2.7.11.10]
- NFKB2 (141469025): nuclear factor of kappa light polypeptide gene enhancer in B-cells 2 [K04469]
- RHOA (141467254): Ras homolog gene family, member A [K04513]
- 141475718: interleukin 1 beta [K04519]
- NFKBIA (141465816): NF-kappa-B inhibitor alpha [K04734]
- ITPR1 (141467082): inositol 1,4,5-triphosphate receptor type 1 [K04958]
- ITPR2 (141476862): inositol 1,4,5-triphosphate receptor type 2 [K04959]
- 141464589: interleukin 12B [K05425]
- IL12B (141470438): interleukin 12B [K05425]
- IL10 (141475028): interleukin 10 [K05443]
- SRC (141471062): tyrosine-protein kinase Src [K05704; EC 2.7.10.2]
- SYK (141477130): spleen tyrosine kinase [K05855; EC 2.7.10.2]
- PLCG2 (141471347): phosphatidylinositol phospholipase C, gamma-2 [K05859; EC 3.1.4.11]
- PRKCD (141468028): novel protein kinase C delta type [K06068; EC 2.7.11.13]
- PPP3R1 (141466378): serine/threonine-protein phosphatase 2B regulatory subunit [K06268]
- 141476476: C-type lectin domain family 4 member L/M [K06563]
- MDM2 (141473872): E3 ubiquitin-protein ligase Mdm2 [K06643; EC 2.3.2.27]
- IKBKB (141475635): inhibitor of nuclear factor kappa-B kinase subunit beta [K07209; EC 2.7.11.10]
- PTPN11 (141472506): tyrosine-protein phosphatase non-receptor type 11 [K07293; EC 3.1.3.48]
- 141473891: tyrosine-protein phosphatase non-receptor type 11 [K07293; EC 3.1.3.48]
- BCL10 (141467719): B-cell CLL/lymphoma 10 [K07368]
- ARHGEF12 (141474520): Rho guanine nucleotide exchange factor 12 [K07532]
- KRAS (141462503): GTPase KRas [K07827]
- NRAS (141475241): GTPase NRas [K07828]
- RRAS2 (141465323): Ras-related protein R-Ras2 [K07830]
- MRAS (141463480): Ras-related protein M-Ras [K07831]
- 141463222: ubiquitin carboxyl-terminal hydrolase CYLD [K08601; EC 3.4.19.12]
- CYLD (141471343): ubiquitin carboxyl-terminal hydrolase CYLD [K08601; EC 3.4.19.12]
- PLK3 (141467450): polo-like kinase 3 [K08862; EC 2.7.11.21]
- IRF1 (141470039): interferon regulatory factor 1 [K09444]
- 141469880: C-type lectin domain family 4 member E [K10059]
- STAT1 (141462860): signal transducer and activator of transcription 1 [K11220]
- PTGS2 (141467487): prostaglandin-endoperoxide synthase 2 [K11987; EC 1.14.99.1]
- EGR2 (141469511): early growth response protein 2 [K12496]
- CARD9 (141473650): caspase recruitment domain-containing protein 9 [K12794]
- LSP1 (141465251): lymphocyte-specific protein 1 [K14957]
- KSR1 (141473200): kinase suppressor of Ras 1 [K14958]
- NFATC2 (141471166): nuclear factor of activated T-cells, cytoplasmic 2 [K17332]
- NFATC3 (141471333): nuclear factor of activated T-cells, cytoplasmic 3 [K17333]

The pathway described above: C-type lectin receptor signaling pathway - Numenius arquata (Eurasian curlew)
KEGG pathway narq04625
Class: Organismal Systems > Immune system
